Organism: Streptomyces cupreus. Proteins placed by automatic annotation (unreviewed entries).

Sub-pathway: D-alanine from L-alanine
Step 1 of 1: alanine racemase (EC 5.1.1.1). Genes: alr (H4N64_06675, A0A7X1IZ79)
  L-alanine = D-alanine [RHEA:20249]

Pathway: D-alanine biosynthesis (amino-acid biosynthesis) in Streptomyces cupreus.
